Organism: Candidatus Thiodictyon syntrophicum Cad16T, genome GCF_002813775.1 (Gammaproteobacteria); 2 of 3 orthologous groups of one pathway present.

- LipA, Lipoate synthase (COG0320; EC 2.8.1.8): THSYN_RS03255 (WP_100917880.1, 335 aa)
- LipB, Lipoate-protein ligase B (COG0321; EC 2.3.1.181): THSYN_RS23430 (WP_100921263.1, 214 aa)
Not found in this genome: LplA (COG0095)

Pathway or system: Lipoate biosynthesis.
